Organism: Medicago truncatula
Source: MapMan bin assignment (PLAZA 5.0)

Genes assigned to this bin (20):
Medtr1g010140, Medtr1g071780, Medtr1g103500, Medtr1g103510, Medtr2g042970, Medtr2g102237, Medtr2g436020, Medtr2g436250, Medtr3g073960, Medtr3g087700, Medtr3g108290, Medtr4g099050, Medtr4g120160, Medtr4g124930, Medtr5g006830, Medtr5g013770, Medtr5g084640, Medtr7g095170, Medtr8g008840, Medtr8g022950

MapMan bin: Multi-process regulation > SnRK1-kinase regulatory system > SnRK1-interacting factor (FLZ)
Identifier: 27.3.3
Parent bin: Multi-process regulation > SnRK1-kinase regulatory system
